Methylglyoxal degradation in Bos indicus x Bos taurus

Class: Secondary metabolite metabolism. Proteins placed by automatic annotation (unreviewed entries).

Sub-pathway: (R)-lactate from methylglyoxal
Step 1 of 2: lactoylglutathione lyase (EC 4.4.1.5). Genes: ENSBIXG00000012239.1 (A0A4W2DUJ8), ENSBIXG00000025376.1 (A0A4W2EVY2)
  (R)-S-lactoylglutathione = methylglyoxal + glutathione [RHEA:19069]
